Glutathione biosynthesis in Duganella vulcania

Class: Sulfur metabolism. Proteins placed by automatic annotation (unreviewed entries).

Sub-pathway: glutathione from L-cysteine and L-glutamate
Step 1 of 2: glutamate--cysteine ligase (EC 6.3.2.2). Genes: gshA (GTP81_02530, A0A845H9B6)
  L-cysteine + L-glutamate + ATP = gamma-L-glutamyl-L-cysteine + ADP + phosphate + H(+) [RHEA:13285]
Step 2 of 2: glutathione synthase (EC 6.3.2.3). Genes: gshB (GTP81_00100, A0A845HBY1)
  gamma-L-glutamyl-L-cysteine + glycine + ATP = glutathione + ADP + phosphate + H(+) [RHEA:13557]
